Organism: Asarcornis scutulata. Proteins placed by automatic annotation (unreviewed entries).

Sub-pathway: acetoacetate from (S)-3-hydroxy-3-methylglutaryl-CoA
Step 1 of 1: hydroxymethylglutaryl-CoA lyase (EC 4.1.3.4). Genes: Hmgcll1 (ASASCU_R14951, A0A7K7L0U3), Hmgcl (ASASCU_R14522, A0A7K7LCP8)
  (3S)-3-hydroxy-3-methylglutaryl-CoA = acetoacetate + acetyl-CoA [RHEA:24404]

Pathway: (S)-3-hydroxy-3-methylglutaryl-CoA degradation (metabolic intermediate metabolism) in Asarcornis scutulata.
